Organism: Sorghum bicolor
Source: MapMan bin assignment (PLAZA 5.0)

Genes assigned to this bin (1):
- LOC8081425 (dol-P-Man:Man(6)GlcNAc(2)-PP-Dol alpha-1,2-mannosyltransferase)

MapMan bin: Protein modification > glycosylation > N-linked glycosylation > dolichol-phosphate-linked oligosaccharide precursor assembly > alpha-1,2-mannosyltransferase (ALG9)
Identifier: 18.1.1.4.8
Parent bin: Protein modification > glycosylation > N-linked glycosylation > dolichol-phosphate-linked oligosaccharide precursor assembly
